MapMan bin: Protein modification > protein folding > peptidyl-prolyl isomerase (Parvulin)
Species: Anthoceros agrestis
Database: MapMan bin assignment (PLAZA 5.0)
Identifier: 18.13.4
Parent bin: Protein modification > protein folding

Genes assigned to this bin (4):
AagrBONN_evm.TU.Sc2ySwM_117.3174, AagrBONN_evm.TU.Sc2ySwM_228.1572, AagrBONN_evm.TU.Sc2ySwM_228.632, AagrBONN_evm.TU.Sc2ySwM_362.586
